Organism: Lacrimispora algidixylanolytica. Proteins placed by automatic annotation (unreviewed entries).

Sub-pathway: 4-methyl-5-(2-phosphoethyl)-thiazole from 5-(2-hydroxyethyl)-4-methylthiazole
Step 1 of 1: hydroxyethylthiazole kinase (EC 2.7.1.50). Genes: thiM (BET01_15775, A0A419T6L5)
  5-(2-hydroxyethyl)-4-methylthiazole + ATP = 4-methyl-5-(2-phosphooxyethyl)-thiazole + ADP + H(+) [RHEA:24212]

Sub-pathway: thiamine phosphate from 4-amino-2-methyl-5-diphosphomethylpyrimidine and 4-methyl-5-(2-phosphoethyl)-thiazole
Step 1 of 1: thiamine phosphate synthase (EC 2.5.1.3). Genes: thiE (BET01_15780, A0A419T6S5)
  4-methyl-5-(2-phosphooxyethyl)-thiazole + 4-amino-2-methyl-5-(diphosphooxymethyl)pyrimidine + H(+) = thiamine phosphate + diphosphate [RHEA:22328]
  2-(2-carboxy-4-methylthiazol-5-yl)ethyl phosphate + 4-amino-2-methyl-5-(diphosphooxymethyl)pyrimidine + 2 H(+) = thiamine phosphate + CO2 + diphosphate [RHEA:47848]
  2-[(2R,5Z)-2-carboxy-4-methylthiazol-5(2H)-ylidene]ethyl phosphate + 4-amino-2-methyl-5-(diphosphooxymethyl)pyrimidine + 2 H(+) = thiamine phosphate + CO2 + diphosphate [RHEA:47844]

Not placed at a step:
Member: tRNA uracil 4-sulfurtransferase (EC 2.8.1.4). Genes: thiI (BET01_17765, A0A419T432)
  [ThiI sulfur-carrier protein]-S-sulfanyl-L-cysteine + a uridine in tRNA + 2 reduced [2Fe-2S]-[ferredoxin] + ATP + H(+) = [ThiI sulfur-carrier protein]-L-cysteine + a 4-thiouridine in tRNA + 2 oxidized [2Fe-2S]-[ferredoxin] + AMP + diphosphate [RHEA:24176]
  [ThiS sulfur-carrier protein]-C-terminal Gly-Gly-AMP + S-sulfanyl-L-cysteinyl-[cysteine desulfurase] + AH2 = [ThiS sulfur-carrier protein]-C-terminal-Gly-aminoethanethioate + L-cysteinyl-[cysteine desulfurase] + A + AMP + 2 H(+) [RHEA:43340]
Member: phosphomethylpyrimidine synthase (EC 4.1.99.17). Genes: thiC (BET01_15765, A0A419T685)
  5-amino-1-(5-phospho-beta-D-ribosyl)imidazole + S-adenosyl-L-methionine = 4-amino-2-methyl-5-(phosphooxymethyl)pyrimidine + CO + 5'-deoxyadenosine + formate + L-methionine + 3 H(+) [RHEA:24840]

Pathway: thiamine diphosphate biosynthesis (cofactor biosynthesis) in Lacrimispora algidixylanolytica.
